Ubiquinone and other terpenoid-quinone biosynthesis - Citrus x clementina (clementine)
KEGG pathway cic00130
Organism: Citrus x clementina (clementine) (Eukaryotes > Plants > Eudicots > Rue family)
Projected from a reference pathway through KEGG orthologs, so not all of it need apply to this organism.
Class: Metabolism > Metabolism of cofactors and vitamins

Ubiquinone (UQ), also called coenzyme Q, and plastoquinone (PQ) are electron carriers in oxidative phosphorylation and photosynthesis, respectively. The quinoid nucleus of ubiquinone is derived from the shikimate pathway; 4-hydroxybenzoate is directly formed from chorismate in bacteria, while it can be formed from either chorismate or tyrosine in yeast. The following biosynthesis of terpenoid moiety involves reactions of prenylation, decarboxylation, and three hydroxylations alternating with three methylations. The order of these reactions are somewhat different between bacteria and yeast. Phylloquinone (vitamin K1), menaquinone (vitamin K2), and tocopherol (vitamin E) are fat-soluble vitamins. Phylloquinone is a compound present in all photosynthetic plants serving as a cofactor for photosystem I-mediated electron transport. Menaquinone is an obligatory component of the electron-transfer pathway in bacteria.

Tocopherol/tocotorienol biosynthesis, homogentisate + phytyl/geranylgeranyl-PP => tocopherol/tocotorienol (module M00112, complete in this genome):
1) Phytyl diphosphate + Homogentisate => 2-Methyl-6-phytylquinol. Phytyl diphosphate + Homogentisate <=> 2-Methyl-6-phytylquinol + Diphosphate + CO2 (R07500, EC 2.5.1.115). Catalysed by homogentisate phytyltransferase / homogentisate geranylgeranyltransferase: CICLE_v10001398mg, CICLE_v10003300mg, CICLE_v10004028mg, CICLE_v10005871mg, CICLE_v10008442mg, CICLE_v10008503mg, CICLE_v10008872mg, CICLE_v10009274mg, CICLE_v10010224mg, CICLE_v10010546mg, CICLE_v10010573mg, CICLE_v10010789mg, CICLE_v10017775mg, CICLE_v10018121mg, CICLE_v10027291mg, CICLE_v10027365mg, CICLE_v10031740mg, CICLE_v100327301m, CICLE_v10033551mg.
2) 2-Methyl-6-phytylquinol => 2,3-Dimethyl-5-phytylquinol. 2-Methyl-6-phytylquinol + S-Adenosyl-L-methionine <=> 2,3-Dimethyl-5-phytylquinol + S-Adenosyl-L-homocysteine (R07501, EC 2.1.1.295). Catalysed by MPBQ/MSBQ methyltransferase: CICLE_v10005361mg, CICLE_v10021032mg.
3) 2,3-Dimethyl-5-phytylquinol <=> gamma-Tocopherol (R07502, EC 5.5.1.24). Catalysed by tocopherol cyclase: CICLE_v10008169mg.
4) gamma-Tocopherol => alpha-Tocopherol. S-Adenosyl-L-methionine + gamma-Tocopherol <=> S-Adenosyl-L-homocysteine + alpha-Tocopherol (R07236, EC 2.1.1.95). Catalysed by tocopherol O-methyltransferase: CICLE_v10005360mg, CICLE_v10032026mg.
5) From the product of step 1: 2-Methyl-6-phytylquinol <=> delta-Tocopherol (R07503, EC 5.5.1.24). Catalysed by tocopherol cyclase: CICLE_v10008169mg.
6) delta-Tocopherol => beta-Tocopherol. delta-Tocopherol + S-Adenosyl-L-methionine <=> beta-Tocopherol + S-Adenosyl-L-homocysteine (R07504, EC 2.1.1.95). Catalysed by tocopherol O-methyltransferase: CICLE_v10005360mg, CICLE_v10032026mg.
7) From the substrate of step 1: Geranylgeranyl diphosphate + Homogentisate => 6-Geranylgeranyl-2-methylbenzene-1,4-diol. Geranylgeranyl diphosphate + Homogentisate <=> Diphosphate + 6-Geranylgeranyl-2-methylbenzene-1,4-diol + CO2 (R10708, EC 2.5.1.116). Catalysed by homogentisate phytyltransferase / homogentisate geranylgeranyltransferase: CICLE_v10001398mg, CICLE_v10003300mg, CICLE_v10004028mg, CICLE_v10005871mg, CICLE_v10008442mg, CICLE_v10008503mg, CICLE_v10008872mg, CICLE_v10009274mg, CICLE_v10010224mg, CICLE_v10010546mg, CICLE_v10010573mg, CICLE_v10010789mg, CICLE_v10017775mg, CICLE_v10018121mg, CICLE_v10027291mg, CICLE_v10027365mg, CICLE_v10031740mg, CICLE_v100327301m, CICLE_v10033551mg.
8) 6-Geranylgeranyl-2-methylbenzene-1,4-diol => 6-Geranylgeranyl-2,3-dimethylbenzene-1,4-diol. S-Adenosyl-L-methionine + 6-Geranylgeranyl-2-methylbenzene-1,4-diol <=> S-Adenosyl-L-homocysteine + 6-Geranylgeranyl-2,3-dimethylbenzene-1,4-diol (R10710, EC 2.1.1.295). Catalysed by MPBQ/MSBQ methyltransferase: CICLE_v10005361mg, CICLE_v10021032mg.
9) 6-Geranylgeranyl-2,3-dimethylbenzene-1,4-diol => gamma-Tocotrienol. gamma-Tocotrienol <=> 6-Geranylgeranyl-2,3-dimethylbenzene-1,4-diol (R10624, EC 5.5.1.24). Catalysed by tocopherol cyclase: CICLE_v10008169mg.
10) gamma-Tocotrienol => alpha-Tocotrienol. S-Adenosyl-L-methionine + gamma-Tocotrienol <=> S-Adenosyl-L-homocysteine + alpha-Tocotrienol (R10491, EC 2.1.1.95). Catalysed by tocopherol O-methyltransferase: CICLE_v10005360mg, CICLE_v10032026mg.
11) From the product of step 7: 6-Geranylgeranyl-2-methylbenzene-1,4-diol => delta-Tocotrienol. delta-Tocotrienol <=> 6-Geranylgeranyl-2-methylbenzene-1,4-diol (R10623, EC 5.5.1.24). Catalysed by tocopherol cyclase: CICLE_v10008169mg.
12) delta-Tocotrienol => beta-Tocotrienol. S-Adenosyl-L-methionine + delta-Tocotrienol <=> S-Adenosyl-L-homocysteine + beta-Tocotrienol (R10492, EC 2.1.1.95). Catalysed by tocopherol O-methyltransferase: CICLE_v10005360mg, CICLE_v10032026mg.

Phylloquinone biosynthesis, chorismate (+ phytyl-PP) => phylloquinol (module M00932, complete in this genome):
1) Chorismate <=> Isochorismate (R01717, EC 5.4.4.2). Catalysed by menaquinone-specific isochorismate synthase: CICLE_v10024236mg; isochorismate synthase / 2-succinyl-5-enolpyruvyl-6-hydroxy-3-cyclohexene-1-carboxylate synthase / 2-succinyl-6-hydroxy-2,4-cyclohexadiene-1-carboxylate synthase / o-succinylbenzoate synthase: CICLE_v100304921m.
2) Isochorismate => 2-Succinyl-5-enolpyruvyl-6-hydroxy-3-cyclohexene-1-carboxylate. Isochorismate + 2-Oxoglutarate <=> 2-Succinyl-5-enolpyruvyl-6-hydroxy-3-cyclohexene-1-carboxylate + CO2 (R08165, EC 2.2.1.9). Catalysed by isochorismate synthase / 2-succinyl-5-enolpyruvyl-6-hydroxy-3-cyclohexene-1-carboxylate synthase / 2-succinyl-6-hydroxy-2,4-cyclohexadiene-1-carboxylate synthase / o-succinylbenzoate synthase: CICLE_v100304921m.
3) 2-Succinyl-5-enolpyruvyl-6-hydroxy-3-cyclohexene-1-carboxylate => (1R,6R)-6-Hydroxy-2-succinylcyclohexa-2,4-diene-1-carboxylate. 2-Succinyl-5-enolpyruvyl-6-hydroxy-3-cyclohexene-1-carboxylate <=> (1R,6R)-6-Hydroxy-2-succinylcyclohexa-2,4-diene-1-carboxylate + Pyruvate (R08166, EC 4.2.99.20). Catalysed by isochorismate synthase / 2-succinyl-5-enolpyruvyl-6-hydroxy-3-cyclohexene-1-carboxylate synthase / 2-succinyl-6-hydroxy-2,4-cyclohexadiene-1-carboxylate synthase / o-succinylbenzoate synthase: CICLE_v100304921m.
4) (1R,6R)-6-Hydroxy-2-succinylcyclohexa-2,4-diene-1-carboxylate => 2-Succinylbenzoate. 2-Succinylbenzoate + H2O <=> (1R,6R)-6-Hydroxy-2-succinylcyclohexa-2,4-diene-1-carboxylate (R04031, EC 4.2.1.113). Catalysed by isochorismate synthase / 2-succinyl-5-enolpyruvyl-6-hydroxy-3-cyclohexene-1-carboxylate synthase / 2-succinyl-6-hydroxy-2,4-cyclohexadiene-1-carboxylate synthase / o-succinylbenzoate synthase: CICLE_v100304921m.
5) 2-Succinylbenzoate => 2-Succinylbenzoyl-CoA. ATP + 2-Succinylbenzoate + CoA <=> AMP + Diphosphate + 2-Succinylbenzoyl-CoA (R04030, EC 6.2.1.26). Catalysed by o-succinylbenzoate---CoA ligase: CICLE_v10017814mg.
6) 2-Succinylbenzoyl-CoA <=> 1,4-Dihydroxy-2-naphthoyl-CoA. 2-Succinylbenzoyl-CoA <=> 1,4-Dihydroxy-2-naphthoyl-CoA + H2O (R07263, EC 4.1.3.36). Catalysed by naphthoate synthase: CICLE_v10032070mg.
7) 1,4-Dihydroxy-2-naphthoyl-CoA => 1,4-Dihydroxy-2-naphthoate. 1,4-Dihydroxy-2-naphthoyl-CoA + H2O <=> 1,4-Dihydroxy-2-naphthoate + CoA (R07262, EC 3.1.2.28). Catalysed by 1,4-dihydroxy-2-naphthoyl-CoA hydrolase: CICLE_v10006514mg, CICLE_v10006547mg.
8) 1,4-Dihydroxy-2-naphthoate => 2-Carboxy-1,4-naphthoquinone. Reaction R12254. No gene is listed for this step.
9) 2-Carboxy-1,4-naphthoquinone + Phytyl diphosphate => 2-Phytyl-1,4-naphthoquinone. Phytyl diphosphate + 2-Carboxy-1,4-naphthoquinone <=> 2-Phytyl-1,4-naphthoquinone + Diphosphate + CO2 (R12255, EC 2.5.1.130). Catalysed by 2-carboxy-1,4-naphthoquinone phytyltransferase: CICLE_v10028615mg.
10) 2-Phytyl-1,4-naphthoquinone => Demethylphylloquinol. 2-Phytyl-1,4-naphthoquinone + NADPH + H+ <=> Demethylphylloquinol + NADP+ (R11061, EC 1.6.5.12). Catalysed by demethylphylloquinone reductase: CICLE_v10000807mg.
11) Demethylphylloquinol => Phylloquinol. Demethylphylloquinol + S-Adenosyl-L-methionine <=> Phylloquinol + S-Adenosyl-L-homocysteine (R04994, EC 2.1.1.329). Catalysed by demethylphylloquinol methyltransferase: CICLE_v10032509mg.

Plastoquinone biosynthesis, homogentisate + solanesyl-PP => plastoquinol (module M00933, complete in this genome):
1) Homogentisate + all-trans-Nonaprenyl diphosphate => 2-Methyl-6-solanyl-1,4-benzoquinol. Homogentisate + all-trans-Nonaprenyl diphosphate <=> 2-Methyl-6-solanyl-1,4-benzoquinol + Diphosphate + CO2 (R08782, EC 2.5.1.117). Catalysed by homogentisate solanesyltransferase: CICLE_v10011942mg.
2) 2-Methyl-6-solanyl-1,4-benzoquinol => Plastoquinol-9. S-Adenosyl-L-methionine + 2-Methyl-6-solanyl-1,4-benzoquinol <=> S-Adenosyl-L-homocysteine + Plastoquinol-9 (R10709, EC 2.1.1.295). Catalysed by MPBQ/MSBQ methyltransferase: CICLE_v10005361mg, CICLE_v10021032mg.

Ubiquinone biosynthesis, eukaryotes, 4-hydroxybenzoate + polyprenyl-PP => ubiquinone (module M00128, partly present):
1) 4-Hydroxybenzoate + all-trans-Polyprenyl diphosphate => 4-Hydroxy-3-polyprenylbenzoate. all-trans-Polyprenyl diphosphate + 4-Hydroxybenzoate <=> 4-Hydroxy-3-polyprenylbenzoate + Diphosphate (R05000, EC 2.5.1.39). Catalysed by 4-hydroxybenzoate polyprenyltransferase: CICLE_v10031746mg.
2) 4-Hydroxy-3-polyprenylbenzoate => 3,4-Dihydroxy-5-polyprenylbenzoate. 4-Hydroxy-3-polyprenylbenzoate + 2 Reduced [2Fe-2S] ferredoxin + Oxygen + 2 H+ <=> 3,4-Dihydroxy-5-polyprenylbenzoate + 2 Oxidized [2Fe-2S] ferredoxin + H2O (R08770, EC 1.14.15.45). Catalysed by 4-hydroxy-3-polyprenylbenzoate 5-hydroxylase / 2-methoxy-6-polyprenylphenol 4-hydroxylase: CICLE_v10004754mg.
3) 3,4-Dihydroxy-5-polyprenylbenzoate => 3-Methoxy-4-hydroxy-5-polyprenylbenzoate. 3,4-Dihydroxy-5-polyprenylbenzoate + S-Adenosyl-L-methionine <=> 3-Methoxy-4-hydroxy-5-polyprenylbenzoate + S-Adenosyl-L-homocysteine (R08771, EC 2.1.1.114). Catalysed by polyprenyldihydroxybenzoate methyltransferase / 3-demethylubiquinol 3-O-methyltransferase: CICLE_v10017823mg.
4) 3-Methoxy-4-hydroxy-5-polyprenylbenzoate => 2-Polyprenyl-6-methoxyphenol. 3-Methoxy-4-hydroxy-5-polyprenylbenzoate <=> 2-Polyprenyl-6-methoxyphenol + CO2 (R08772, EC 4.1.1.130). Catalysed by 4-hydroxy-3-methoxy-5-polyprenylbenzoate decarboxylase: CICLE_v10032681mg.
5) 2-Polyprenyl-6-methoxyphenol => 2-Methoxy-6-all-trans-polyprenyl-1,4-benzoquinol. 2-Polyprenyl-6-methoxyphenol + 2 Reduced [2Fe-2S] ferredoxin + Oxygen + 2 H+ <=> 2-Methoxy-6-all-trans-polyprenyl-1,4-benzoquinol + 2 Oxidized [2Fe-2S] ferredoxin + H2O (R13426, EC 1.14.15.46). Catalysed by 4-hydroxy-3-polyprenylbenzoate 5-hydroxylase / 2-methoxy-6-polyprenylphenol 4-hydroxylase: CICLE_v10004754mg.
6) 2-Methoxy-6-all-trans-polyprenyl-1,4-benzoquinol => 5-Methoxy-2-methyl-3-(all-trans-polyprenyl)benzene-1,4-diol. S-Adenosyl-L-methionine + 2-Methoxy-6-all-trans-polyprenyl-1,4-benzoquinol <=> S-Adenosyl-L-homocysteine + 5-Methoxy-2-methyl-3-(all-trans-polyprenyl)benzene-1,4-diol (R09737, EC 2.1.1.201). Catalysed by 2-methoxy-6-polyprenyl-1,4-benzoquinol methylase: CICLE_v10009101mg.
7) 5-Methoxy-2-methyl-3-(all-trans-polyprenyl)benzene-1,4-diol <=> 2-Polyprenyl-3-methyl-6-methoxy-1,4-benzoquinone. Reaction R13456. No gene is listed for this step.
8) 2-Polyprenyl-3-methyl-6-methoxy-1,4-benzoquinone => 2-Polyprenyl-3-methyl-5-hydroxy-6-methoxy-1,4-benzoquinone. Reaction R13408. No gene is listed for this step.
9) 2-Polyprenyl-3-methyl-5-hydroxy-6-methoxy-1,4-benzoquinone <=> Ubiquinone. 2-Polyprenyl-3-methyl-5-hydroxy-6-methoxy-1,4-benzoquinone + S-Adenosyl-L-methionine <=> Ubiquinone + S-Adenosyl-L-homocysteine (R08781, EC 2.1.1.64). Catalysed by polyprenyldihydroxybenzoate methyltransferase / 3-demethylubiquinol 3-O-methyltransferase: CICLE_v10017823mg.

Further reactions:
- Phylloquinone => Phylloquinol. Phylloquinone + NADH + H+ <=> Phylloquinol + NAD+ (R03816, EC 1.6.5.2). Catalysed by NAD(P)H dehydrogenase (quinone): CICLE_v10009497mg, CICLE_v10016752mg, CICLE_v10026310mg, CICLE_v10029120mg, CICLE_v10029300mg.
- Menaquinone => Menaquinol. Menaquinone + H+ + NADH <=> Menaquinol + NAD+ (R02964, EC 1.6.5.2). Catalysed by NAD(P)H dehydrogenase (quinone): CICLE_v10009497mg, CICLE_v10016752mg, CICLE_v10026310mg, CICLE_v10029120mg, CICLE_v10029300mg.
- L-Tyrosine => 3-(4-Hydroxyphenyl)pyruvate. L-Tyrosine + 2-Oxoglutarate <=> 3-(4-Hydroxyphenyl)pyruvate + L-Glutamate (R00734, EC 2.6.1.5). Catalysed by tyrosine aminotransferase: CICLE_v10008448mg, CICLE_v10015280mg, CICLE_v10015303mg, CICLE_v10015356mg, CICLE_v10015358mg, CICLE_v10015371mg, CICLE_v10017643mg.
- 3-(4-Hydroxyphenyl)pyruvate => Homogentisate. 3-(4-Hydroxyphenyl)pyruvate + Oxygen <=> Homogentisate + CO2 (R02521, EC 1.13.11.27). Catalysed by 4-hydroxyphenylpyruvate dioxygenase: CICLE_v10031587mg.
- 4-Coumarate => p-Coumaroyl-CoA. ATP + 4-Coumarate + CoA <=> AMP + Diphosphate + p-Coumaroyl-CoA (R01616, EC 6.2.1.12). Catalysed by 4-coumarate--CoA ligase: CICLE_v10000735mg, CICLE_v10007733mg, CICLE_v10014804mg, CICLE_v10019532mg, CICLE_v10019547mg, CICLE_v10020345mg, CICLE_v10025280mg, CICLE_v10028138mg, CICLE_v100281392m, CICLE_v10029864mg, CICLE_v10031133mg.
- 2-Hexaprenyl-3-methyl-5-hydroxy-6-methoxy-1,4-benzoquinone => Ubiquinone. 2-Hexaprenyl-3-methyl-5-hydroxy-6-methoxy-1,4-benzoquinone + S-Adenosyl-L-methionine <=> Ubiquinone-6 + S-Adenosyl-L-homocysteine (R02175, EC 2.1.1.64). Catalysed by polyprenyldihydroxybenzoate methyltransferase / 3-demethylubiquinol 3-O-methyltransferase: CICLE_v10017823mg.
- trans-Cinnamate => 4-Coumarate. trans-Cinnamate + [Reduced NADPH---hemoprotein reductase] + Oxygen <=> 4-Coumarate + [Oxidized NADPH---hemoprotein reductase] + H2O (R02253, EC 1.14.14.91). Catalysed by trans-cinnamate 4-monooxygenase: CICLE_v10000921mg, CICLE_v10008125mg.
- S-Adenosyl-L-methionine + 3-Demethylubiquinone-9 <=> S-Adenosyl-L-homocysteine + Ubiquinone-9 (R07235, EC 2.1.1.64). Catalysed by polyprenyldihydroxybenzoate methyltransferase / 3-demethylubiquinol 3-O-methyltransferase: CICLE_v10017823mg.
- 2-Polyprenyl-6-methoxyphenol + Oxygen <=> 2-Polyprenyl-6-methoxy-1,4-benzoquinone + H2O (R08773, EC 1.14.13.-). Catalysed by 4-hydroxy-3-polyprenylbenzoate 5-hydroxylase / 2-methoxy-6-polyprenylphenol 4-hydroxylase: CICLE_v10004754mg.
- 2-Polyprenyl-6-methoxy-1,4-benzoquinone + S-Adenosyl-L-methionine <=> 2-Polyprenyl-3-methyl-6-methoxy-1,4-benzoquinone + S-Adenosyl-L-homocysteine (R08774). Catalysed by 2-methoxy-6-polyprenyl-1,4-benzoquinol methylase: CICLE_v10009101mg.

Compounds on the reference map, across all species:
L-Tyrosine; 4-Hydroxybenzoate; p-Coumaroyl-CoA; Chorismate; Geranyl diphosphate; Geranylgeranyl diphosphate; Ubiquinol; Ubiquinone; trans-Cinnamate; Homogentisate; 4-Coumarate; Menaquinone; Isochorismate; 3-(4-Hydroxyphenyl)pyruvate; Phylloquinone; alpha-Tocopherol; gamma-Tocopherol; 2-Succinylbenzoate; 4-Hydroxybenzoyl-CoA; 2-Succinylbenzoyl-CoA; Phylloquinol; 1,4-Dihydroxy-2-naphthoate; (R)-3-(4-Hydroxyphenyl)lactate; 4-(beta-D-Glucosyloxy)benzoate; all-trans-Nonaprenyl diphosphate; Phytyl diphosphate; 2-Polyprenylphenol; (1R,6R)-6-Hydroxy-2-succinylcyclohexa-2,4-diene-1-carboxylate; Menaquinol; all-trans-Polyprenyl diphosphate; 4-Hydroxy-3-polyprenylbenzoate; Vitamin K1 epoxide; Spirodilactone; Geranylhydroquinone; 2-Phytyl-1,4-naphthoquinone; delta-Tocopherol; beta-Tocopherol; alpha-Tocotrienol; beta-Tocotrienol; gamma-Tocotrienol; delta-Tocotrienol; 1,4-Dihydroxy-2-naphthoyl-CoA; 2-Methyl-6-phytylquinol; 2,3-Dimethyl-5-phytylquinol; 2-Succinyl-5-enolpyruvyl-6-hydroxy-3-cyclohexene-1-carboxylate; Plastoquinol-9; Futalosine; Dehypoxanthine futalosine; Cyclic dehypoxanthine futalosine; 1,4-Dihydroxy-6-naphthoate; Shikonin; 2-Polyprenyl-6-hydroxyphenol; 2-Polyprenyl-6-methoxyphenol; 3,4-Dihydroxy-5-polyprenylbenzoate; 3-Methoxy-4-hydroxy-5-polyprenylbenzoate; 2-Polyprenyl-3-methyl-6-methoxy-1,4-benzoquinone; 2-Polyprenyl-3-methyl-5-hydroxy-6-methoxy-1,4-benzoquinone; 2-Methyl-6-solanyl-1,4-benzoquinol; Geranyl-hydroxybenzoate; 3''-Hydroxy-geranylhydroquinone; Deoxyshikonin; Dihydroechinofuran; Dihydroshikonofuran; Demethylmenaquinol; 2-Methoxy-6-all-trans-polyprenyl-1,4-benzoquinol; 5-Methoxy-2-methyl-3-(all-trans-polyprenyl)benzene-1,4-diol; 2,3-Epoxymenaquinone; 6-Geranylgeranyl-2-methylbenzene-1,4-diol; 6-Geranylgeranyl-2,3-dimethylbenzene-1,4-diol; 3-[(1-Carboxyvinyl)oxy]benzoate; 6-Amino-6-deoxyfutalosine; Demethylphylloquinol; 3-Demethylubiquinol; 2-Carboxy-1,4-naphthoquinone

Modules complete in this genome:
- Tocopherol/tocotorienol biosynthesis, homogentisate + phytyl/geranylgeranyl-PP => tocopherol/tocotorienol (M00112)
- Phylloquinone biosynthesis, chorismate (+ phytyl-PP) => phylloquinol (M00932)
- Plastoquinone biosynthesis, homogentisate + solanesyl-PP => plastoquinol (M00933)

Related pathways:
- Oxidative phosphorylation; Phenylalanine, tyrosine and tryptophan biosynthesis; Terpenoid backbone biosynthesis; Phenylpropanoid biosynthesis
